# DNA damage response > base excision repair (BER)

Organism: Glycine max
Source: MapMan bin assignment (MapMan store resource 533)

DNA damage response > base excision repair (BER) > formamidopyrimidine-DNA glycosylase (FPG1) (1):
- LOC100806161 (formamidopyrimidine-DNA glycosylase)

DNA damage response > base excision repair (BER) > apurinic/apyrimidinic (AP) endonuclease activities (4):
LOC100817167, LOC100781120, LOC100776653, glyma.16g128400

DNA damage response > base excision repair (BER) > bifunctional glycosylase-lyase and endonuclease (NTH) (3):
glyma.12g053100, LOC100818398, LOC100805799

DNA damage response > base excision repair (BER) > oxoguanine DNA glycosylase (OGG1) (1):
- LOC100789749 (N-glycosylase/DNA lyase OGG1)

DNA damage response > base excision repair (BER) > methyladenine-DNA glycosylase (MAG) (1):
- LOC100813424 (DNA-3-methyladenine glycosylase)

DNA damage response > base excision repair (BER) > bifunctional DNA glycosylase/lyase (ROS1) (4):
- glyma.10g202200
- LOC100779756 (DNA glycosylase/AP lyase ROS1)
- LOC100787368 (protein ROS1A)
- LOC100788292 (DNA glycosylase/AP lyase ROS1)

DNA damage response > base excision repair (BER) > DNA ligase (LIG1) (1):
LOC100783155

DNA damage response > base excision repair (BER) > DNA phosphatase (ZDP) (2):
LOC100788501, LOC100796730

DNA damage response > base excision repair (BER) > DNA repair protein (XRCC1) (2):
- LOC100780160 (DNA-repair protein XRCC1)
- LOC100818448 (uncharacterized LOC100818448)

DNA damage response > base excision repair (BER) > flap structure-specific endonuclease (FEN1) (2):
LOC100792878, LOC100808044

DNA damage response > base excision repair (BER) > uracil repair DNA glycosylase (UNG) (3):
LOC100818039, LOC100818241, LOC102664624

Identifier: 14.5
Parent bin: DNA damage response
Child terms with annotated genes: DNA damage response > base excision repair (BER) > formamidopyrimidine-DNA glycosylase (FPG1) (1); DNA damage response > base excision repair (BER) > apurinic/apyrimidinic (AP) endonuclease activities (4); DNA damage response > base excision repair (BER) > bifunctional glycosylase-lyase and endonuclease (NTH) (3); DNA damage response > base excision repair (BER) > oxoguanine DNA glycosylase (OGG1) (1); DNA damage response > base excision repair (BER) > methyladenine-DNA glycosylase (MAG) (1); DNA damage response > base excision repair (BER) > bifunctional DNA glycosylase/lyase (ROS1) (4); DNA damage response > base excision repair (BER) > DNA ligase (LIG1) (1); DNA damage response > base excision repair (BER) > DNA phosphatase (ZDP) (2); DNA damage response > base excision repair (BER) > DNA repair protein (XRCC1) (2); DNA damage response > base excision repair (BER) > flap structure-specific endonuclease (FEN1) (2); DNA damage response > base excision repair (BER) > uracil repair DNA glycosylase (UNG) (3)
